One subsystem of phaeogem Halopteris paniculata, a genome-scale metabolic model of Halopteris paniculata: 5 reactions and 7 genes.

1. L-Arginine amidinohydrolase
   H2O + L-arginine ⇌ urea + L-ornithine  (cytosol)
   Genes: (H_paniculata_contig5697_13240_1) or (H_paniculata_contig6278_14040_1)

2. Ornithine--oxo-glutarate aminotransferase
   L-ornithine + 2-oxoglutarate ⇌ L-glutamate + L-glutamate-5-semialdehyde  (cytosol)
   Genes: H_paniculata_contig1839_4505_1 and H_paniculata_contig28063_7667_1

3. ATP:L-glutamate 5-phosphotransferase
   L-glutamate + ATP → γ-L-glutamyl 5-phosphate + ADP  (cytosol)
   Genes: (H_paniculata_contig14588_2748_1 and H_paniculata_contig13236_2029_1) or (H_paniculata_contig3849_10074_1)

4. L-Glutamate-5-semialdehyde:NADP+ 5-oxidoreductase (phosphorylationg)
   γ-L-glutamyl 5-phosphate + NADPH + H+ → L-glutamate-5-semialdehyde + phosphate + NADP+  (cytosol)
   Genes: (H_paniculata_contig14588_2748_1 and H_paniculata_contig13236_2029_1) or (H_paniculata_contig14588_2748_1) or (H_paniculata_contig13236_2029_1)

5. L-glutamate 5-semialdehyde dehydratase (spontaneous)
   (S)-1-pyrroline-5-carboxylate + H+ + H2O ⇌ L-glutamate-5-semialdehyde  (cytosol)

Genes: H_paniculata_contig5697_13240_1, H_paniculata_contig6278_14040_1, H_paniculata_contig14588_2748_1, H_paniculata_contig13236_2029_1, H_paniculata_contig3849_10074_1, H_paniculata_contig1839_4505_1, H_paniculata_contig28063_7667_1

Subsystem: L-Ndelta-acetylornithine biosynthesis